EMBL GEMs Nocardia farcinica NCTC11134: Redox Metabolism
Organism: Nocardia farcinica NCTC11134
7 reactions and 11 genes.
The model file names no subsystems; reactions are grouped by the subsystem or pathway that their identifiers have in BiGG, VMH, KEGG or MetaCyc, so a group may be only a fragment of its pathway.

1. BMNMSHS
   Mycothiol (reduced) + Bimane → 2 H+ + Bimane conjugated mycothiol (mtb)  (cytosol)

2. Cys-1D-myo-inositol 2-deoxy-D-glucopyranoside synthase
   ATP + L-Cysteine + 1D-myo-inositol 2-deoxy-D-glucopyranoside → AMP + 2 H+ + Diphosphate + Cys-1D-myo-inositol 2-deoxy-D-glucopyranoside  (cytosol)
   Genes: WP_060591019.1

3. CYTBD2
   2 H+ [cytosol] + Menaquinol 8 [cytosol] + 0.5 O2 [cytosol] → H2O [cytosol] + Menaquinone 8 [cytosol] + 2 H+ [extracellular space]
   Genes: WP_060593635.1 and WP_060593636.1 and WP_060593637.1 and WP_060593638.1

4. Peroxidase (multiple substrates), EC 1.11.1.7
   Hydrogen peroxide + Methanol → Formaldehyde + 2 H2O  (cytosol)
   Genes: WP_060590984.1

5. Aldehyde dehydrogenase  formaldehyde  NAD, EC 1.2.1.46
   Formaldehyde + H2O + NAD+ → Formate + 2 H+ + NADH  (cytosol)
   Genes: WP_060591646.1 or WP_060592903.1 or WP_060594171.1 or WP_082668664.1

6. FORMCOAL
   ATP + CoA + Formate → AMP + Formyl-CoA + Diphosphate  (cytosol)

7. Formyl coa hydrolase, EC 3.1.2.10
   Formyl-CoA + H2O → CoA + Formate + H+  (cytosol)
   Genes: WP_011210237.1

Genes: WP_060591646.1, WP_060592903.1, WP_060594171.1, WP_082668664.1, WP_060591019.1, WP_060593635.1, WP_060593636.1, WP_060593637.1, WP_060593638.1, WP_011210237.1, WP_060590984.1